NAD(+) biosynthesis in Tepidicaulis marinus

Class: Cofactor biosynthesis. Proteins placed by automatic annotation (unreviewed entries).

Sub-pathway: iminoaspartate from L-aspartate (oxidase route)
Step 1 of 1: L-aspartate oxidase (EC 1.4.3.16). Genes: M2A_1568 (A0A081BAK1)
  L-aspartate + O2 = iminosuccinate + H2O2 [RHEA:25876]

Sub-pathway: quinolinate from iminoaspartate
Step 1 of 1: quinolinate synthase (EC 2.5.1.72). Genes: nadA (M2A_1569, A0A081BAK2)
  iminosuccinate + dihydroxyacetone phosphate = quinolinate + phosphate + 2 H2O + H(+) [RHEA:25888]

Sub-pathway: nicotinate D-ribonucleotide from quinolinate
Step 1 of 1: nicotinate-nucleotide diphosphorylase (carboxylating) (EC 2.4.2.19). Genes: M2A_1567 (A0A081BAK0)
  nicotinate beta-D-ribonucleotide + CO2 + diphosphate = quinolinate + 5-phospho-alpha-D-ribose 1-diphosphate + 2 H(+) [RHEA:12733]

Sub-pathway: deamido-NAD(+) from nicotinate D-ribonucleotide
Step 1 of 1: nicotinate-nucleotide adenylyltransferase (EC 2.7.7.18). Genes: nadD (M2A_0824, A0A081B8F7)
  nicotinate beta-D-ribonucleotide + ATP + H(+) = deamido-NAD(+) + diphosphate [RHEA:22860]

Sub-pathway: NAD(+) from deamido-NAD(+) (L-Gln route)
Step 1 of 1: NAD(+) synthase (glutamine-hydrolyzing) (EC 6.3.5.1). Genes: nadE (M2A_2340, A0A081BCS3)
  deamido-NAD(+) + L-glutamine + ATP + H2O = L-glutamate + AMP + diphosphate + NAD(+) + H(+) [RHEA:24384]
